Dimethylallyl diphosphate biosynthesis in Xylanimonas protaetiae

Class: Isoprenoid biosynthesis. Proteins placed by automatic annotation (unreviewed entries).

Sub-pathway: dimethylallyl diphosphate from (2E)-4-hydroxy-3-methylbutenyl diphosphate
Step 1 of 1: 4-hydroxy-3-methylbut-2-enyl diphosphate reductase (EC 1.17.7.4). Genes: ispH (ET471_09875, A0A4P6F3W2)
  dimethylallyl diphosphate + 2 oxidized [2Fe-2S]-[ferredoxin] + H2O = (2E)-4-hydroxy-3-methylbut-2-enyl diphosphate + 2 reduced [2Fe-2S]-[ferredoxin] + 2 H(+) [RHEA:24825]
  isopentenyl diphosphate + 2 oxidized [2Fe-2S]-[ferredoxin] + H2O = (2E)-4-hydroxy-3-methylbut-2-enyl diphosphate + 2 reduced [2Fe-2S]-[ferredoxin] + 2 H(+) [RHEA:24488]
